Tricarboxylic acid cycle in Parapedobacter composti

Class: Carbohydrate metabolism. Proteins placed by automatic annotation (unreviewed entries).

Sub-pathway: (S)-malate from fumarate
Step 1 of 1: fumarate hydratase (EC 4.2.1.2). Genes: fumC (SAMN05421747_108133, A0A1I1I9J8)
  (S)-malate = fumarate + H2O [RHEA:12460]

Sub-pathway: oxaloacetate from (S)-malate (quinone route)
Step 1 of 1: malate dehydrogenase (quinone) (EC 1.1.5.4). Genes: mqo (SAMN05421747_11288, A0A1I1JST6)
  (S)-malate + a quinone = a quinol + oxaloacetate [RHEA:46012]

Sub-pathway: isocitrate from oxaloacetate
Step 1 of 2: citrate synthase (unknown stereospecificity) (EC 2.3.3.16); citrate (Si)-synthase (EC 2.3.3.1). Genes: SAMN05421747_113103 (A0A1I1JXE2)
  oxaloacetate + acetyl-CoA + H2O = citrate + CoA + H(+) [RHEA:16845]
Step 1 of 2: citrate synthase (unknown stereospecificity) (EC 2.3.3.16); citrate (Si)-synthase (EC 2.3.3.1); 2-methylcitrate synthase (EC 2.3.3.5). Genes: SAMN05421747_106114 (A0A1I1HBN4)
  oxaloacetate + acetyl-CoA + H2O = citrate + CoA + H(+) [RHEA:16845]
  propanoyl-CoA + oxaloacetate + H2O = (2S,3S)-2-methylcitrate + CoA + H(+) [RHEA:23780]
Step 2 of 2: aconitate hydratase (EC 4.2.1.3). Genes: SAMN05421747_10383 (A0A1I1FQG5), SAMN05421747_10738 (A0A1I1HWB1)
  citrate = D-threo-isocitrate [RHEA:10336]

Sub-pathway: succinate from succinyl-CoA (ligase route)
Step 1 of 1: succinate--CoA ligase (ADP-forming) (EC 6.2.1.5); succinate--CoA ligase (GDP-forming) (EC 6.2.1.4). Genes: sucC (SAMN05421747_10663, A0A1I1H931), sucD (SAMN05421747_11338, A0A1I1JTM7)
  succinate + ATP + CoA = succinyl-CoA + ADP + phosphate [RHEA:17661]
  GTP + succinate + CoA = succinyl-CoA + GDP + phosphate [RHEA:22120]
